Organism: Chenopodium quinoa
Source: MapMan bin assignment (PLAZA 5.0)

Transcriptional regulator (4):
- AUR62028193
- LOC110717375 (heat stress transcription factor A-1-like)
- LOC110730144 (heat stress transcription factor A-1d-like)
- LOC110732578 (heat shock factor protein HSF8-like)

Monogalactosyldiacylglycerol lipase (2):
LOC110692495 LOC110727342

Cytosolic chaperone (2):
- LOC110700685 (chaperone protein ClpB1-like)
- LOC110726354 (chaperone protein ClpB1)

Organellar chaperone (4):
AUR62012466, AUR62031592, AUR62042570, LOC110735079

MapMan bin: External stimuli response > temperature > heat response
Identifier: 26.4.2
Parent bin: External stimuli response > temperature
Child terms with annotated genes: External stimuli response > temperature > heat response > transcriptional regulator (HsfA1) (4); External stimuli response > temperature > heat response > monogalactosyldiacylglycerol lipase (HIL1) (2); External stimuli response > temperature > heat response > cytosolic chaperone (Hsp101) (2); External stimuli response > temperature > heat response > organellar chaperone (Clp-p/Clp-m) (4)
